Pathway: Terpenoid backbone biosynthesis - Providencia xihuensis
KEGG pathway pxh00900
Organism: Providencia xihuensis (Prokaryotes > Bacteria > Enterobacteria > Providencia)
Derived from the reference map by orthology, which does not show that the pathway is active here.
Only part of this genome's gene assignments is listed here.
Class: Metabolism > Metabolism of terpenoids and polyketides

[C5 isoprenoid biosynthesis, non-mevalonate pathway (module M00096, complete in this genome)]
Step 1: D-Glyceraldehyde 3-phosphate + Pyruvate <=> 1-Deoxy-D-xylulose 5-phosphate. Pyruvate + D-Glyceraldehyde 3-phosphate <=> 1-Deoxy-D-xylulose 5-phosphate + CO2 (R05636, EC 2.2.1.7). Catalysed by 1-deoxy-D-xylulose-5-phosphate synthase: dxs (ACE2AL_03505).
Step 2: 1-Deoxy-D-xylulose 5-phosphate => 2-C-Methyl-D-erythritol 4-phosphate. 2-C-Methyl-D-erythritol 4-phosphate + NADP+ <=> 1-Deoxy-D-xylulose 5-phosphate + NADPH + H+ (R05688, EC 1.1.1.267). Catalysed by 1-deoxy-D-xylulose-5-phosphate reductoisomerase: ispC (ACE2AL_15705).
Step 3: 2-C-Methyl-D-erythritol 4-phosphate => 4-(Cytidine 5'-diphospho)-2-C-methyl-D-erythritol. Reaction R05633.
Step 4: 4-(Cytidine 5'-diphospho)-2-C-methyl-D-erythritol => 2-Phospho-4-(cytidine 5'-diphospho)-2-C-methyl-D-erythritol. 4-(Cytidine 5'-diphospho)-2-C-methyl-D-erythritol + ATP <=> 2-Phospho-4-(cytidine 5'-diphospho)-2-C-methyl-D-erythritol + ADP (R05634, EC 2.7.1.148). Catalysed by 4-diphosphocytidyl-2-C-methyl-D-erythritol kinase: ispE (ACE2AL_11595).
Step 5: 2-Phospho-4-(cytidine 5'-diphospho)-2-C-methyl-D-erythritol => 2-C-Methyl-D-erythritol 2,4-cyclodiphosphate. 2-Phospho-4-(cytidine 5'-diphospho)-2-C-methyl-D-erythritol <=> 2-C-Methyl-D-erythritol 2,4-cyclodiphosphate + CMP (R05637, EC 4.6.1.12). Catalysed by 2-C-methyl-D-erythritol 2,4-cyclodiphosphate synthase: ispF (ACE2AL_04710).
Step 6: 2-C-Methyl-D-erythritol 2,4-cyclodiphosphate => 1-Hydroxy-2-methyl-2-butenyl 4-diphosphate. 2-C-Methyl-D-erythritol 2,4-cyclodiphosphate + 2 Reduced ferredoxin <=> 1-Hydroxy-2-methyl-2-butenyl 4-diphosphate + H2O + 2 Oxidized ferredoxin (R08689, EC 1.17.7.1). Catalysed by (E)-4-hydroxy-3-methylbut-2-enyl-diphosphate synthase: ispG (ACE2AL_07790). Alternatively: 1-Hydroxy-2-methyl-2-butenyl 4-diphosphate + H2O + Oxidized flavodoxin <=> 2-C-Methyl-D-erythritol 2,4-cyclodiphosphate + Reduced flavodoxin (R10859, EC 1.17.7.3). Catalysed by (E)-4-hydroxy-3-methylbut-2-enyl-diphosphate synthase: ispG.
Step 7: 1-Hydroxy-2-methyl-2-butenyl 4-diphosphate => Isopentenyl diphosphate. 1-Hydroxy-2-methyl-2-butenyl 4-diphosphate + 2 Reduced ferredoxin + 2 H+ <=> Isopentenyl diphosphate + 2 Oxidized ferredoxin + H2O (R05884, EC 1.17.7.4). Catalysed by 4-hydroxy-3-methylbut-2-en-1-yl diphosphate reductase: ispH (ACE2AL_03240).
Step 8: Isopentenyl diphosphate <=> Dimethylallyl diphosphate (R01123, EC 5.3.3.2). Catalysed by isopentenyl-diphosphate Delta-isomerase: idi (ACE2AL_02790).

[C10-C20 isoprenoid biosynthesis, bacteria (module M00364, complete in this genome)]
Step 1: Dimethylallyl diphosphate + Isopentenyl diphosphate => Geranyl diphosphate. Dimethylallyl diphosphate + Isopentenyl diphosphate <=> Diphosphate + Geranyl diphosphate (R01658, EC 2.5.1.1). Catalysed by farnesyl diphosphate synthase: ispA (ACE2AL_03510).
Step 2: Geranyl diphosphate + Isopentenyl diphosphate => trans,trans-Farnesyl diphosphate. Geranyl diphosphate + Isopentenyl diphosphate <=> Diphosphate + trans,trans-Farnesyl diphosphate (R02003, EC 2.5.1.10). Catalysed by farnesyl diphosphate synthase: ispA.
Step 3: trans,trans-Farnesyl diphosphate + Isopentenyl diphosphate => Geranylgeranyl diphosphate. Reaction R02061.

[Further reactions]
  Acetyl-CoA <=> Acetoacetyl-CoA. 2 Acetyl-CoA <=> CoA + Acetoacetyl-CoA (R00238, EC 2.3.1.9). Catalysed by acetyl-CoA C-acetyltransferase: ACE2AL_18065.
  1-Hydroxy-2-methyl-2-butenyl 4-diphosphate => Dimethylallyl diphosphate. Dimethylallyl diphosphate + 2 Oxidized ferredoxin + H2O <=> 1-Hydroxy-2-methyl-2-butenyl 4-diphosphate + 2 Reduced ferredoxin + 2 H+ (R08210, EC 1.17.7.4). Catalysed by 4-hydroxy-3-methylbut-2-en-1-yl diphosphate reductase: ispH.
  trans,trans-Farnesyl diphosphate => all-trans-Octaprenyl diphosphate. trans,trans-Farnesyl diphosphate + 5 Isopentenyl diphosphate <=> all-trans-Octaprenyl diphosphate + 5 Diphosphate (R09248, EC 2.5.1.90). Catalysed by octaprenyl-diphosphate synthase: ispB (ACE2AL_18745).

[Modules complete in this genome]
  C10-C20 isoprenoid biosynthesis, bacteria (M00364)
  C5 isoprenoid biosynthesis, non-mevalonate pathway (M00096)
